Organism: Rattus norvegicus (translated from human by orthology)

Regulation collected from pathway and interaction resources:
Binding partners, no direction known: A0A8I6AE36 [HINT, HPRD, IntAct, Lit-BM-17, SPIKE; PMID 11390669, 12096124, 14709540, 20531392, 29997244, 31467278, 33961781, 37398436, 10704444, 25416956, 32814053, 26186194, 16189514]; Pex19 [HINT, HPRD, IntAct, Lit-BM-17, SPIKE; PMID 11390669, 12096124, 14709540, 20531392, 29997244, 31467278, 33961781, 37398436, 10704444, 25416956, 32814053, 26186194, 16189514]; Pex3 [HINT, HuRI, IntAct, SPIKE; PMID 16280322, 38225382, 32296183, 17145710]

Target: Pex16
Identifier: A0A0G2JWT6